# Arginine and proline metabolism - Noviluteimonas caseinilytica
KEGG pathway lcas00330
Organism: Noviluteimonas caseinilytica (Prokaryotes > Bacteria > other Gammaproteobacteria > Noviluteimonas)
Derived from the reference map by orthology, which does not show that the pathway is active here.
Class: Metabolism > Amino acid metabolism

Polyamine biosynthesis, arginine => ornithine => putrescine (module M00134, complete in this genome):
1) L-Arginine => L-Ornithine. L-Arginine + H2O <=> L-Ornithine + Urea (R00551, EC 3.5.3.1). Catalysed by arginase: argI (LYSCAS_09400).
2) L-Ornithine => Putrescine. L-Ornithine <=> Putrescine + CO2 (R00670, EC 4.1.1.17). Catalysed by ornithine decarboxylase: LYSCAS_29590.

Proline degradation, proline => glutamate (module M00970, complete in this genome):
1) L-Proline => (S)-1-Pyrroline-5-carboxylate. L-Proline + Quinone <=> (S)-1-Pyrroline-5-carboxylate + Hydroquinone (R01253, EC 1.5.5.2). Catalysed by RHH-type transcriptional regulator, proline utilization regulon repressor / proline dehydrogenase / delta 1-pyrroline-5-carboxylate dehydrogenase: putA (LYSCAS_14210).
2) (S)-1-Pyrroline-5-carboxylate <=> L-Glutamate 5-semialdehyde. L-Glutamate 5-semialdehyde <=> (S)-1-Pyrroline-5-carboxylate + H2O (R03314). Non-enzymatic.
3) L-Glutamate 5-semialdehyde => L-Glutamate. L-Glutamate 5-semialdehyde + NADP+ + H2O <=> L-Glutamate + NADPH + H+ (R13148, EC 1.2.1.88). Catalysed by RHH-type transcriptional regulator, proline utilization regulon repressor / proline dehydrogenase / delta 1-pyrroline-5-carboxylate dehydrogenase: putA.

Polyamine biosynthesis, arginine => agmatine => putrescine => spermidine (module M00133, partly present):
1) L-Arginine => Agmatine. L-Arginine <=> Agmatine + CO2 (R00566, EC 4.1.1.19). Catalysed by arginine decarboxylase: ldcC (LYSCAS_29530), adi (LYSCAS_29540); arginine decarboxylase: speA (LYSCAS_13930).
2) Agmatine => Putrescine. Reaction R01157. No gene is listed for this step.
3) New starting compound: S-Adenosyl-L-methionine => S-Adenosylmethioninamine. S-Adenosyl-L-methionine + H+ <=> S-Adenosylmethioninamine + CO2 (R00178, EC 4.1.1.50). Catalysed by S-adenosylmethionine decarboxylase: speD (LYSCAS_08990).
4) S-Adenosylmethioninamine + Putrescine => Spermidine. S-Adenosylmethioninamine + Putrescine <=> 5'-Methylthioadenosine + Spermidine (R01920, EC 2.5.1.16). Catalysed by spermidine synthase: speE1 (LYSCAS_09840), speE (LYSCAS_13920).

Further reactions:
  gamma-L-Glutamylputrescine => gamma-Glutamyl-gamma-aminobutyraldehyde. gamma-L-Glutamylputrescine + H2O + Oxygen <=> gamma-Glutamyl-gamma-aminobutyraldehyde + Ammonia + Hydrogen peroxide (R07415, EC 1.4.3.-). Catalysed by gamma-glutamylputrescine oxidase: LYSCAS_28040.
  (S)-1-Pyrroline-5-carboxylate <=> L-Proline. L-Proline + NADP+ <=> (S)-1-Pyrroline-5-carboxylate + NADPH + H+ (R01251, EC 1.5.1.2). Catalysed by pyrroline-5-carboxylate reductase: proC (LYSCAS_18400).
  (S)-1-Pyrroline-5-carboxylate <=> L-Proline. L-Proline + NAD+ <=> (S)-1-Pyrroline-5-carboxylate + NADH + H+ (R01248, EC 1.5.1.2). Catalysed by pyrroline-5-carboxylate reductase: proC.
  4-Guanidinobutanamide => 4-Guanidinobutanoate. 4-Guanidinobutanamide + H2O <=> 4-Guanidinobutanoate + Ammonia (R03180, EC 3.5.1.4). Catalysed by amidase: gatAX (LYSCAS_04740).
  N-Carbamoylputrescine => Putrescine. N-Carbamoylputrescine + H2O <=> Putrescine + CO2 + Ammonia (R01152, EC 3.5.1.53). Catalysed by N-carbamoylputrescine amidase: LYSCAS_27920.
  L-Glutamate 5-semialdehyde => L-Glutamate. L-Glutamate 5-semialdehyde + NAD+ + H2O <=> L-Glutamate + NADH + H+ (R00245, EC 1.2.1.88). Catalysed by RHH-type transcriptional regulator, proline utilization regulon repressor / proline dehydrogenase / delta 1-pyrroline-5-carboxylate dehydrogenase: putA.
  (S)-1-Pyrroline-5-carboxylate => L-Glutamate. (S)-1-Pyrroline-5-carboxylate + NAD+ + 2 H2O <=> L-Glutamate + NADH + H+ (R00707, EC 1.2.1.88). Catalysed by RHH-type transcriptional regulator, proline utilization regulon repressor / proline dehydrogenase / delta 1-pyrroline-5-carboxylate dehydrogenase: putA.
  L-1-Pyrroline-3-hydroxy-5-carboxylate => Hydroxyproline. Hydroxyproline + NAD+ <=> L-1-Pyrroline-3-hydroxy-5-carboxylate + NADH + H+ (R03291, EC 1.5.1.2). Catalysed by pyrroline-5-carboxylate reductase: proC.
  L-1-Pyrroline-3-hydroxy-5-carboxylate => Hydroxyproline. Hydroxyproline + NADP+ <=> L-1-Pyrroline-3-hydroxy-5-carboxylate + NADPH + H+ (R03293, EC 1.5.1.2). Catalysed by pyrroline-5-carboxylate reductase: proC.
  L-4-Hydroxyglutamate semialdehyde => L-erythro-4-Hydroxyglutamate. L-erythro-4-Hydroxyglutamate + NADH + H+ <=> L-4-Hydroxyglutamate semialdehyde + NAD+ + H2O (R05051, EC 1.2.1.88). Catalysed by RHH-type transcriptional regulator, proline utilization regulon repressor / proline dehydrogenase / delta 1-pyrroline-5-carboxylate dehydrogenase: putA.
  L-erythro-4-Hydroxyglutamate => (4R)-4-Hydroxy-2-oxoglutarate. L-erythro-4-Hydroxyglutamate + 2-Oxoglutarate <=> (4R)-4-Hydroxy-2-oxoglutarate + L-Glutamate (R05052, EC 2.6.1.1). Catalysed by aspartate aminotransferase: LYSCAS_04670.
  L-1-Pyrroline-3-hydroxy-5-carboxylate => L-erythro-4-Hydroxyglutamate. L-1-Pyrroline-3-hydroxy-5-carboxylate + NAD+ + 2 H2O <=> L-erythro-4-Hydroxyglutamate + NADH + H+ (R04444, EC 1.2.1.88). Catalysed by RHH-type transcriptional regulator, proline utilization regulon repressor / proline dehydrogenase / delta 1-pyrroline-5-carboxylate dehydrogenase: putA.
  L-1-Pyrroline-3-hydroxy-5-carboxylate => L-erythro-4-Hydroxyglutamate. L-1-Pyrroline-3-hydroxy-5-carboxylate + NADP+ + 2 H2O <=> L-erythro-4-Hydroxyglutamate + NADPH + H+ (R04445, EC 1.2.1.88). Catalysed by RHH-type transcriptional regulator, proline utilization regulon repressor / proline dehydrogenase / delta 1-pyrroline-5-carboxylate dehydrogenase: putA.
  Peptide => L-Proline. Peptide + H2O <=> L-Proline + Peptide (R00135, EC 3.4.11.5). Catalysed by proline iminopeptidase: pip (LYSCAS_05540), pepL (LYSCAS_09760).

Modules complete in this genome:
  Polyamine biosynthesis, arginine => ornithine => putrescine (M00134)
  Proline degradation, proline => glutamate (M00970)
